L-histidine biosynthesis in Phaeocystidibacter luteus

Class: Amino-acid biosynthesis. Proteins placed by automatic annotation (unreviewed entries).

Sub-pathway: L-histidine from 5-phospho-alpha-D-ribose 1-diphosphate
Step 1 of 9: ATP phosphoribosyltransferase (EC 2.4.2.17). Genes: hisG (F8C67_11890, A0A6N6REC3)
  1-(5-phospho-beta-D-ribosyl)-ATP + diphosphate = 5-phospho-alpha-D-ribose 1-diphosphate + ATP [RHEA:18473]
Step 3 of 9: phosphoribosyl-AMP cyclohydrolase (EC 3.5.4.19); phosphoribosyl-ATP diphosphatase (EC 3.6.1.31). Genes: hisI (F8C67_11855, A0A6N6RDW7)
  1-(5-phospho-beta-D-ribosyl)-5'-AMP + H2O = 1-(5-phospho-beta-D-ribosyl)-5-[(5-phospho-beta-D-ribosylamino)methylideneamino]imidazole-4-carboxamide [RHEA:20049]
  1-(5-phospho-beta-D-ribosyl)-ATP + H2O = 1-(5-phospho-beta-D-ribosyl)-5'-AMP + diphosphate + H(+) [RHEA:22828]
Step 4 of 9: 1-(5-phosphoribosyl)-5-[(5-phosphoribosylamino)methylideneamino]imidazole-4-carboxamide isomerase (EC 5.3.1.16). Genes: hisA (F8C67_11865, A0A6N6RGG6)
  1-(5-phospho-beta-D-ribosyl)-5-[(5-phospho-beta-D-ribosylamino)methylideneamino]imidazole-4-carboxamide = 5-[(5-phospho-1-deoxy-D-ribulos-1-ylimino)methylamino]-1-(5-phospho-beta-D-ribosyl)imidazole-4-carboxamide [RHEA:15469]
Step 5 of 9: imidazole glycerol-phosphate synthase (EC 4.3.2.10). Genes: hisF (F8C67_11860, A0A6N6RF77), hisF (F8C67_00910, A0A6N6RIZ8)
  5-[(5-phospho-1-deoxy-D-ribulos-1-ylimino)methylamino]-1-(5-phospho-beta-D-ribosyl)imidazole-4-carboxamide + L-glutamine = D-erythro-1-(imidazol-4-yl)glycerol 3-phosphate + 5-amino-1-(5-phospho-beta-D-ribosyl)imidazole-4-carboxamide + L-glutamate + H(+) [RHEA:24793]
Step 5 of 9: imidazole glycerol-phosphate synthase (EC 4.3.2.10); glutaminase (EC 3.5.1.2). Genes: hisH (F8C67_11870, A0A6N6RE17), hisH (F8C67_00915, A0A6N6RJP0)
  5-[(5-phospho-1-deoxy-D-ribulos-1-ylimino)methylamino]-1-(5-phospho-beta-D-ribosyl)imidazole-4-carboxamide + L-glutamine = D-erythro-1-(imidazol-4-yl)glycerol 3-phosphate + 5-amino-1-(5-phospho-beta-D-ribosyl)imidazole-4-carboxamide + L-glutamate + H(+) [RHEA:24793]
  L-glutamine + H2O = L-glutamate + NH4(+) [RHEA:15889]
Step 6 of 9: imidazoleglycerol-phosphate dehydratase (EC 4.2.1.19); histidinol-phosphatase (EC 3.1.3.15). Genes: hisB (F8C67_11875, A0A6N6RJR2)
  D-erythro-1-(imidazol-4-yl)glycerol 3-phosphate = 3-(imidazol-4-yl)-2-oxopropyl phosphate + H2O [RHEA:11040]
  L-histidinol phosphate + H2O = L-histidinol + phosphate [RHEA:14465]
Step 7 of 9: histidinol-phosphate transaminase (EC 2.6.1.9). Genes: hisC (F8C67_11880, A0A6N6RGN8)
  L-histidinol phosphate + 2-oxoglutarate = 3-(imidazol-4-yl)-2-oxopropyl phosphate + L-glutamate [RHEA:23744]
Step 9 of 9: histidinol dehydrogenase (EC 1.1.1.23). Genes: hisD (F8C67_11885, A0A6N6RKM3)
  L-histidinol + 2 NAD(+) + H2O = L-histidine + 2 NADH + 3 H(+) [RHEA:20641]
